Escherichia coli ECCWS199
=========================

Carbohydrate-active enzymes of this genome, by CAZy family (locus or protein name [GenBank protein]).
Taxonomy ID: 562
Lineage: cellular organisms; Bacteria; Pseudomonadati; Pseudomonadota; Gammaproteobacteria; Enterobacterales; Enterobacteriaceae; Escherichia
Glycoside Hydrolases (GH) in 47 proteins; GlycosylTransferases (GT) in 43 proteins; Carbohydrate Esterases (CE) in 4 proteins; Carbohydrate-Binding Modules (CBM) in 9 proteins

GH1 (3): D3W53_24420 [AXZ75501.1]; D3W53_04480 [AXZ72063.1]; D3W53_05420 [AXZ75561.1]
GH2 (3): D3W53_11745 [AXZ73322.1]; D3W53_03395 [AXZ71868.1]; D3W53_19220 [AXZ74603.1]
GH3 (2): D3W53_15020 [AXZ73863.1]; D3W53_08545 (BglX) [AXZ72776.1]
GH4 (3): D3W53_00105 [AXZ71278.1]; D3W53_22295 [AXZ75132.1]; D3W53_11090 [AXZ73205.1]
GH8 (1): D3W53_00965 [AXZ71433.1]
GH13 (4): D3W53_00730 [AXZ71391.1]; D3W53_13615 (fragment) [AXZ73632.1]; D3W53_21635 (TreC) [AXZ75010.1]; D3W53_09940 [AXZ73002.1]
GH23 (4): D3W53_21050 [AXZ75694.1]; D3W53_14660 [AXZ73802.1]; D3W53_04140 [AXZ72000.1]; D3W53_06140 [AXZ72347.1]
GH23+CBM50+CBM50 (1): D3W53_19900 [AXZ74709.1]
GH24 (4): D3W53_25990 [AXZ76046.1]; D3W53_18175 [AXZ74409.1]; D3W53_13260 [AXZ73569.1]; D3W53_14140 [AXZ73723.1]
GH31 (2): D3W53_23625 [AXZ75367.1]; D3W53_00265 [AXZ71305.1]
GH37 (2): D3W53_14630 [AXZ73798.1]; D3W53_01045 [AXZ71446.1]
GH38 (1): D3W53_17150 [AXZ74237.1]
GH42 (1): D3W53_19635 [AXZ74671.1]
GH53 (1): D3W53_19640 [AXZ74672.1]
GH63 (1): D3W53_03375 [AXZ71864.1]
GH65 (1): D3W53_13580 [AXZ73625.1]
GH73 (1): D3W53_15150 (FlgJ) [AXZ73889.1]
GH77 (1): D3W53_01580 [AXZ71545.1]
GH102 (1): D3W53_04925 [AXZ72137.1]
GH103 (1): D3W53_05495 [AXZ72243.1]
GH186 (2): D3W53_15315 [AXZ75653.1]; D3W53_12940 [AXZ73519.1]
GHnc (3): D3W53_25520 [AXZ75902.1]; D3W53_00735 [AXZ71392.1]; D3W53_15070 (YceG) [AXZ73873.1]
GT2 (11): D3W53_25725 [AXZ75936.1]; D3W53_07865 [AXZ72649.1]; D3W53_15310 [AXZ73920.1]; D3W53_09060 [AXZ72869.1]; D3W53_08910 (WcaA) [AXZ72840.1]; D3W53_00465 [AXZ71342.1]; D3W53_04015 [AXZ71983.1]; D3W53_19130 [AXZ74587.1]; D3W53_00425 [AXZ71334.1]; D3W53_08930 (WcaE) [AXZ72844.1]; D3W53_00955 [AXZ71431.1]
GT2+GT2 (1): D3W53_03995 [AXZ71979.1]
GT4 (5): D3W53_00395 [AXZ71328.1]; D3W53_08955 (WcaI) [AXZ72849.1]; D3W53_09010 [AXZ72859.1]; D3W53_08920 (WcaC) [AXZ72842.1]; D3W53_08985 (WcaL) [AXZ72855.1]
GT5 (1): D3W53_01520 [AXZ71534.1]
GT6 (1): D3W53_09045 [AXZ72866.1]
GT8 (3): D3W53_00405 [AXZ71330.1]; D3W53_00420 [AXZ71333.1]; D3W53_00410 [AXZ71331.1]
GT9 (2): D3W53_00440 (RfaF) [AXZ71337.1]; D3W53_00435 (RfaC) [AXZ71336.1]
GT11 (1): D3W53_09065 [AXZ72870.1]
GT19 (1): D3W53_20050 [AXZ74732.1]
GT20 (1): D3W53_10190 [AXZ73043.1]
GT26 (1): D3W53_24045 [AXZ75437.1]
GT28 (1): D3W53_20515 [AXZ74819.1]
GT30 (1): D3W53_00385 [AXZ71327.1]
GT35 (2): D3W53_01575 [AXZ71544.1]; D3W53_01525 [AXZ71535.1]
GT51 (4): D3W53_06350 [AXZ72384.1]; D3W53_20225 [AXZ74766.1]; D3W53_02680 [AXZ71744.1]; D3W53_01700 [AXZ71567.1]
GT56 (1): D3W53_24055 [AXZ75439.1]
GT83 (1): D3W53_07850 [AXZ72646.1]
GT107+GT107 (1): D3W53_04025 [AXZ71985.1]
GT119 (2): D3W53_17640 (RodA) [AXZ74314.1]; D3W53_20520 [AXZ74820.1]
GT120 (1): D3W53_24050 [AXZ75438.1]
GT121 (1): D3W53_00430 [AXZ71335.1]
CE8 (1): D3W53_16920 [AXZ74203.1]
CE9 (2): D3W53_17440 [AXZ74284.1]; D3W53_03055 (NagA) [AXZ71811.1]
CE11 (1): D3W53_20485 [AXZ74813.1]
CBM5+CBM5+CBM5+CBM5+CBM5+GH18 (1): D3W53_02015 [AXZ71626.1]
CBM34+GH13 (1): D3W53_18920 [AXZ74548.1]
CBM48+GH13 (2): D3W53_01510 [AXZ71532.1]; D3W53_01505 [AXZ71531.1]
CBM50 (4): D3W53_05285 (NlpD) [AXZ72204.1]; D3W53_04670 [AXZ72099.1]; D3W53_10390 (MepM) [AXZ73079.1]; D3W53_05680 (LysM) [AXZ72274.1]